L-methionine biosynthesis via de novo pathway in Hyphomonas hirschiana VP5

Class: Amino-acid biosynthesis. Proteins placed by automatic annotation (unreviewed entries).

Sub-pathway: L-homocysteine from O-succinyl-L-homoserine
Step 1 of 1. Genes: metZ (HHI_12854, A0A059FLS2)
  O-succinyl-L-homoserine + hydrogen sulfide = L-homocysteine + succinate [RHEA:27826]

Sub-pathway: L-homoserine from L-aspartate
Step 1 of 3: aspartate kinase (EC 2.7.2.4). Genes: HHI_02140 (A0A059G120)
  L-aspartate + ATP = 4-phospho-L-aspartate + ADP [RHEA:23776]
Step 2 of 3: aspartate-semialdehyde dehydrogenase (EC 1.2.1.11). Genes: asd (HHI_08773, A0A059FVZ3)
  L-aspartate 4-semialdehyde + phosphate + NADP(+) = 4-phospho-L-aspartate + NADPH + H(+) [RHEA:24284]

Sub-pathway: L-methionine from L-homocysteine (MetH route)
Step 1 of 1: methionine synthase (EC 2.1.1.13). Genes: HHI_15698 (A0A059FA83)
  (6S)-5-methyl-5,6,7,8-tetrahydrofolate + L-homocysteine = (6S)-5,6,7,8-tetrahydrofolate + L-methionine [RHEA:11172]

Sub-pathway: O-acetyl-L-homoserine from L-homoserine
Step 1 of 1: homoserine O-acetyltransferase (EC 2.3.1.31). Genes: metAA (HHI_12464, A0A059FN48)
  L-homoserine + acetyl-CoA = O-acetyl-L-homoserine + CoA [RHEA:13701]

Not placed at a step:
Other members. Genes: HHI_15593 (A0A059FBH3)
